A KEGG organism pathway
Organism: Geobacillus thermocatenulatus (Prokaryotes > Bacteria > Bacilli > Geobacillus)
Derived from the reference map by orthology, which does not show that the pathway is active here.

[Reactions]
di-trans,poly-cis-Undecaprenyl diphosphate => di-trans,poly-cis-Undecaprenyl phosphate. di-trans,poly-cis-Undecaprenyl diphosphate + H2O <=> di-trans,poly-cis-Undecaprenyl phosphate + Orthophosphate (R05627, EC 3.6.1.27). Catalysed by undecaprenyl-diphosphatase: GT3921_00320.
UDP-N-acetyl-D-glucosamine + di-trans,poly-cis-Undecaprenyl phosphate => N-Acetyl-alpha-D-glucosaminyl-diphospho-ditrans,octacis-undecaprenol. UDP-N-acetyl-D-glucosamine + di-trans,poly-cis-Undecaprenyl phosphate <=> N-Acetyl-alpha-D-glucosaminyl-diphospho-ditrans,octacis-undecaprenol + UMP (R12859, EC 2.7.8.33). Catalysed by UDP-GlcNAc:undecaprenyl-phosphate/decaprenyl-phosphate GlcNAc-1-phosphate transferase: GT3921_03235.
UDP-D-glucose + 1,2-Diacyl-sn-glycerol => beta-Glc-DAG. UDP-D-glucose + 1,2-Diacyl-sn-glycerol <=> UDP + beta-Glc-DAG (R12898, EC 2.4.1.315). Catalysed by processive 1,2-diacylglycerol beta-glucosyltransferase: GT3921_00300, GT3921_10220.
UDP-D-glucose + beta-Glc-DAG => Glc2-DAG. UDP-D-glucose + beta-Glc-DAG <=> UDP + Glc2-DAG (R12899, EC 2.4.1.315). Catalysed by processive 1,2-diacylglycerol beta-glucosyltransferase: GT3921_00300, GT3921_10220.
Phosphatidylglycerol + Glc2-DAG => GroP-Glc2DAG. Phosphatidylglycerol + Glc2-DAG <=> 1,2-Diacyl-sn-glycerol + GroP-Glc2DAG (R12900, EC 2.7.8.20). Catalysed by lipoteichoic acid synthase: GT3921_00350.
Phosphatidylglycerol + GroP-Glc2DAG => Polyglycerolphosphate lipoteichoic acid. n Phosphatidylglycerol + GroP-Glc2DAG <=> n 1,2-Diacyl-sn-glycerol + Polyglycerolphosphate lipoteichoic acid (R12901). Catalysed by lipoteichoic acid synthase: GT3921_00350.
Phosphatidylglycerol + GroP-Gal-Glc-DAG => Polyglycerolphosphate lipoteichoic acid. n Phosphatidylglycerol + GroP-Gal-Glc-DAG <=> n 1,2-Diacyl-sn-glycerol + Polyglycerolphosphate lipoteichoic acid (R12813). Catalysed by lipoteichoic acid synthase: GT3921_00350.

[Other genes on the map]
GT3921_02305: LytR family transcriptional regulator [K01005; EC 2.7.8.-]
GT3921_03325: transcriptional regulator [K01005; EC 2.7.8.-]

This pathway is Teichoic acid biosynthesis - Geobacillus thermocatenulatus.
KEGG pathway gtm00552
Class: Metabolism > Glycan biosynthesis and metabolism
